L-phenylalanine biosynthesis in Phycicoccus duodecadis

Class: Amino-acid biosynthesis. Proteins placed by automatic annotation (unreviewed entries).

Sub-pathway: phenylpyruvate from prephenate
Step 1 of 1: prephenate dehydratase (EC 4.2.1.51). Genes: pheA (ATL31_1840, A0A2N3YJG7)
  prephenate + H(+) = 3-phenylpyruvate + CO2 + H2O [RHEA:21648]
